# Teichoic acid biosynthesis - Superficieibacter sp. HKU1
KEGG pathway supe00552
Organism: Superficieibacter sp. HKU1 (Prokaryotes > Bacteria > Enterobacteria > Superficieibacter)
Derived from the reference map by orthology, which does not show that the pathway is active here.
Class: Metabolism > Glycan biosynthesis and metabolism

[Reactions]
- di-trans,poly-cis-Undecaprenyl diphosphate => di-trans,poly-cis-Undecaprenyl phosphate. di-trans,poly-cis-Undecaprenyl diphosphate + H2O <=> di-trans,poly-cis-Undecaprenyl phosphate + Orthophosphate (R05627, EC 3.6.1.27). Catalysed by undecaprenyl-diphosphatase: bacA (P0H77_19190); undecaprenyl-diphosphatase: ybjG (P0H77_08325).
- UDP-N-acetyl-D-glucosamine + di-trans,poly-cis-Undecaprenyl phosphate => N-Acetyl-alpha-D-glucosaminyl-diphospho-ditrans,octacis-undecaprenol. UDP-N-acetyl-D-glucosamine + di-trans,poly-cis-Undecaprenyl phosphate <=> N-Acetyl-alpha-D-glucosaminyl-diphospho-ditrans,octacis-undecaprenol + UMP (R12859, EC 2.7.8.33). Catalysed by UDP-GlcNAc:undecaprenyl-phosphate/decaprenyl-phosphate GlcNAc-1-phosphate transferase: wecA (P0H77_14190), wecA (P0H77_21975).
